# Fanconi anemia pathway - Colius striatus (speckled mousebird)
KEGG pathway csti03460
Organism: Colius striatus (speckled mousebird) (Eukaryotes > Animals > Birds > other Telluraves)
Derived from the reference map by orthology, which does not show that the pathway is active here.
Class: Genetic Information Processing > Replication and repair

## Interactions and regulation (reference wiring, genes placed by orthology)
  Key: -> activation, -| inhibition, => induced expression, =| repressed expression, --- binding, -+- dissociation, ..> indirect effect, -/- lost interaction, ... state change.
  The complex of ATRIP + ATR phosphorylates FANCM, FANCA, FANCG and FANCI
  FANCM --- FAAP24; CENPS/CENPX
  FAAP24 --- TELO2
  TELO2 -> ATR
  ATR phosphorylates BRCA1
  the complex of USP1 + WDR48 -| FANCL
  The complex of FANCM + FANCG + FANCL + FANCA + FANCB + UBE2T + CENPS/CENPX + FANCC + FAAP24 + FANCF ubiquitinates FANCI and FANCD2
  FANCD2 -> BRCA2; FAN1
  BRCA2 -> RAD51
  FAN1 -> MLH1
  the complex of BLM + RMI1 + TOP3B/TOP3A --- FANCM; RPA1/RPA2/RPA3
  BRIP1 --- the complex of PALB2 + BRCA2
  BRIP1 -> MLH1
  the complex of PALB2 + BRCA2 -> RAD51C

## Genes
  ATRIP (104560120): ATR-interacting protein [K10905]
  ATR (104549594): LOW QUALITY PROTEIN: serine/threonine-protein kinase ATR [K06640; EC 2.7.11.1]
  FANCM (104554486): Fanconi anemia group M protein [K10896]
  FAAP24 (104550631): Fanconi anemia-associated protein of 24 kDa [K10898]
  CENPS (104549515): centromere protein S [K11511]
  CENPX (104564193): centromere protein X [K15360]
  TELO2 (104556825): telomere length regulation protein TEL2 homolog [K11137]
  FANCA (104555461): Fanconi anemia group A protein [K10888]
  FANCB (104560606): Fanconi anemia group B protein [K10889]
  FANCC (104557030): Fanconi anemia group C protein [K10890]
  FANCF (104560883): Fanconi anemia group F protein [K10893]
  FANCG (104549767): Fanconi anemia group G protein [K10894]
  FANCL (104562140): E3 ubiquitin-protein ligase FANCL [K10606; EC 2.3.2.27]
  WDR48 (104562911): WD repeat-containing protein 48 [K15361]
  USP1 (104563366): ubiquitin carboxyl-terminal hydrolase 1 [K11832; EC 3.4.19.12]
  UBE2T (104555754): ubiquitin-conjugating enzyme E2 T [K13960; EC 2.3.2.23]
  FANCI (104549533): Fanconi anemia group I protein [K10895]
  FANCD2 (104558983): Fanconi anemia group D2 protein [K10891]
  BRCA2 (104555117): LOW QUALITY PROTEIN: breast cancer type 2 susceptibility protein [K08775]
  PALB2 (104551332): partner and localizer of BRCA2 [K10897]
  RAD51C (104563070): DNA repair protein RAD51 homolog 3 [K10870]
  RAD51 (104549242): DNA repair protein RAD51 homolog 1 isoform X1 [K04482]
  BRCA1 (104555031): LOW QUALITY PROTEIN: breast cancer type 1 susceptibility protein [K10605; EC 2.3.2.27]
  BRIP1 (104564017): Fanconi anemia group J protein [K15362; EC 5.6.2.3]
  FAN1 (104549290): fanconi-associated nuclease 1 [K15363; EC 3.1.21.-, 3.1.4.1]
  MLH1 (104558889): DNA mismatch repair protein Mlh1 [K08734]
  REV1 (104564145): DNA repair protein REV1 isoform X1 [K03515; EC 2.7.7.-]
  REV3L (104562751): DNA polymerase zeta catalytic subunit [K02350; EC 2.7.7.7]
  POLH (104558589): DNA polymerase eta [K03509; EC 2.7.7.7]
  POLI (104552728): DNA polymerase iota [K03510; EC 2.7.7.7]
  104549622: DNA polymerase kappa-like [K03511; EC 2.7.7.7]
  POLN (104563168): DNA polymerase nu [K16618; EC 2.7.7.7]
  RMI1 (104549244): recQ-mediated genome instability protein 1 [K10990]
  TOP3B (104550235): DNA topoisomerase 3-beta-1 [K03165; EC 5.6.2.1]
  TOP3A (104554673): LOW QUALITY PROTEIN: DNA topoisomerase 3-alpha [K03165; EC 5.6.2.1]
  BLM (104549421): Bloom syndrome protein homolog [K10901; EC 5.6.2.4]
  RPA1 (104554730): replication protein A 70 kDa DNA-binding subunit [K07466]
  RPA2 (104563067): replication protein A 32 kDa subunit [K10739]
  RPA3 (104550705): replication protein A 14 kDa subunit [K10740]
  EME1 (104564003): crossover junction endonuclease EME1 [K10882; EC 3.1.22.-]
  ERCC4 (104561899): LOW QUALITY PROTEIN: DNA repair endonuclease XPF [K10848; EC 3.1.-.-]
  SLX4 (104552409): LOW QUALITY PROTEIN: structure-specific endonuclease subunit SLX4 [K10484]
